# Cell cycle organisation > DNA replication > elongation > DNA polymerase epsilon complex > catalytic component POL2/POLE1

Organism: Lotus japonicus
Source: MapMan bin assignment (PLAZA 5.0)

Genes assigned to this bin (1):
- Lj3g0000987

Identifier: 13.2.3.3.1
Parent bin: Cell cycle organisation > DNA replication > elongation > DNA polymerase epsilon complex
